Pathway: Glycine, serine and threonine metabolism - Oleidesulfovibrio alaskensis
KEGG pathway dde00260
Organism: Oleidesulfovibrio alaskensis (Prokaryotes > Bacteria > Thermodesulfobacteriota > Oleidesulfovibrio)
Projected from a reference pathway through KEGG orthologs, so not all of it need apply to this organism.
Class: Metabolism > Amino acid metabolism

Glycine cleavage system (module M00621, complete in this genome)
1) Glycine + Lipoylprotein <=> [Protein]-S8-aminomethyldihydrolipoyllysine + CO2 (R03425, EC 1.4.4.2). Catalysed by glycine cleavage system P protein (glycine dehydrogenase) subunit 1: Dde_1692; glycine cleavage system P protein (glycine dehydrogenase) subunit 2: Dde_1691.
2) [Protein]-S8-aminomethyldihydrolipoyllysine + Tetrahydrofolate <=> Dihydrolipoylprotein + 5,10-Methylenetetrahydrofolate + Ammonia (R04125, EC 2.1.2.10). Catalysed by glycine cleavage system T protein (aminomethyltransferase): Dde_1996.
3) Dihydrolipoylprotein => Lipoylprotein. Dihydrolipoylprotein + NAD+ <=> Lipoylprotein + NADH + H+ (R03815, EC 1.8.1.4). Catalysed by dihydrolipoyl dehydrogenase: Dde_1690.
4) From the substrate of step 2: Glycine + Tetrahydrofolate => Ammonia + 5,10-Methylenetetrahydrofolate. Glycine + Tetrahydrofolate + NAD+ <=> 5,10-Methylenetetrahydrofolate + Ammonia + CO2 + NADH + H+ (R01221, EC 1.4.1.27). Catalysed by glycine cleavage system P protein (glycine dehydrogenase) subunit 1: Dde_1692; glycine cleavage system P protein (glycine dehydrogenase) subunit 2: Dde_1691; dihydrolipoyl dehydrogenase: Dde_1690; glycine cleavage system T protein (aminomethyltransferase): Dde_1996; glycine cleavage system H protein: Dde_1693.

Threonine biosynthesis, aspartate => homoserine => threonine (module M00018, partly present)
1) L-Aspartate => 4-Phospho-L-aspartate. ATP + L-Aspartate <=> ADP + 4-Phospho-L-aspartate (R00480, EC 2.7.2.4). Catalysed by aspartate kinase: Dde_2048.
2) 4-Phospho-L-aspartate => L-Aspartate 4-semialdehyde. L-Aspartate 4-semialdehyde + Orthophosphate + NADP+ <=> 4-Phospho-L-aspartate + NADPH + H+ (R02291, EC 1.2.1.11). Catalysed by aspartate-semialdehyde dehydrogenase: Dde_0254.
3) L-Aspartate 4-semialdehyde <=> L-Homoserine. L-Homoserine + NAD+ <=> L-Aspartate 4-semialdehyde + NADH + H+ (R01773, EC 1.1.1.3). Catalysed by homoserine dehydrogenase: Dde_2731. Alternatively: L-Homoserine + NADP+ <=> L-Aspartate 4-semialdehyde + NADPH + H+ (R01775, EC 1.1.1.3). Catalysed by homoserine dehydrogenase: Dde_2731.
4) L-Homoserine => O-Phospho-L-homoserine. Reaction R01771. No gene is listed for this step.
5) O-Phospho-L-homoserine => L-Threonine. O-Phospho-L-homoserine + H2O <=> L-Threonine + Orthophosphate (R01466, EC 4.2.3.1). Catalysed by threonine synthase: Dde_0171.

Further reactions
* Glycine <=> L-Serine. 5,10-Methylenetetrahydrofolate + Glycine + H2O <=> Tetrahydrofolate + L-Serine (R00945, EC 2.1.2.1). Catalysed by glycine hydroxymethyltransferase: Dde_2432.
* L-Serine => Pyruvate. L-Serine <=> Pyruvate + Ammonia (R00220, EC 4.3.1.17). Catalysed by L-serine dehydratase: Dde_3034, Dde_3111.
* 3-Phospho-D-glycerate <=> 3-Phosphonooxypyruvate. 3-Phospho-D-glycerate + NAD+ <=> 3-Phosphonooxypyruvate + NADH + H+ (R01513, EC 1.1.1.95). Catalysed by D-3-phosphoglycerate dehydrogenase / 2-oxoglutarate reductase: Dde_3689.
* L-Threonine <=> Glycine. L-Threonine <=> Glycine + Acetaldehyde (R00751, EC 4.1.2.48). Catalysed by threonine aldolase: Dde_1657.
* Glycine <=> L-Allothreonine. L-Allothreonine <=> Glycine + Acetaldehyde (R06171, EC 4.1.2.48). Catalysed by threonine aldolase: Dde_1657.
* L-Allothreonine => L-2-Amino-3-oxobutanoic acid. L-Allothreonine + NADP+ <=> L-2-Amino-3-oxobutanoic acid + NADPH + H+ (R10851, EC 1.1.1.381). Catalysed by 3-hydroxy acid dehydrogenase / malonic semialdehyde reductase: Dde_1841.
* L-Serine => Phosphatidylserine. CDP-diacylglycerol + L-Serine <=> CMP + Phosphatidylserine (R01800, EC 2.7.8.8). Catalysed by CDP-diacylglycerol---serine O-phosphatidyltransferase: Dde_3217.
* L-Serine => L-Tryptophan. L-Serine + Indoleglycerol phosphate <=> L-Tryptophan + D-Glyceraldehyde 3-phosphate + H2O (R02722, EC 4.2.1.20). Catalysed by tryptophan synthase alpha chain: Dde_3478; tryptophan synthase beta chain: Dde_0079, Dde_3479.
* D-Glycerate <=> Hydroxypyruvate. D-Glycerate + NAD+ <=> Hydroxypyruvate + NADH + H+ (R01388, EC 1.1.1.29). Catalysed by glycerate dehydrogenase: Dde_1681.
* D-Glycerate => 2-Phospho-D-glycerate. D-Glycerate + ATP <=> 2-Phospho-D-glycerate + ADP (R08572, EC 2.7.1.165). Catalysed by glycerate 2-kinase: Dde_2751.
* 2-Phospho-D-glycerate <=> 3-Phospho-D-glycerate (R01518, EC 5.4.2.11, 5.4.2.12). Catalysed by 2,3-bisphosphoglycerate-dependent phosphoglycerate mutase: Dde_3004; 2,3-bisphosphoglycerate-independent phosphoglycerate mutase: Dde_1757; 2,3-bisphosphoglycerate-independent phosphoglycerate mutase: Dde_2732.

Modules complete in this genome
* Glycine cleavage system (M00621)
